Tyrosine metabolism in Vibrio nigripulchritudo SFn1
Subsystem of EMBL GEMs Vibrio nigripulchritudo SFn1, a genome-scale metabolic model of Vibrio nigripulchritudo SFn1. It holds 6 reactions and 6 genes.
The model file names no subsystems; reactions are grouped by the subsystem or pathway that their identifiers have in BiGG, VMH, KEGG or MetaCyc, so a group may be only a fragment of its pathway.

- 3-(4-Hydroxyphenyl)pyruvate + O2 => CO2 + Homogentisate in the cytosol. 4 Hydroxyphenylpyruvateoxygen oxidoreductase (EC 1.13.11.27), encoded by WP_022550613.1.
- O2 + Homogentisate => H+ + 4 Maleylacetoacetate in the cytosol. Homogentisateoxygen 1 2 oxidoreductase  decyclizing (EC 1.13.11.5), no gene assigned.
- 4 Maleylacetoacetate => 4 Fumarylacetoacetate in the cytosol. Maleylacetoacetate isomerase (EC 5.2.1.2), encoded by WP_022560910.1.
- H2O + 4 Fumarylacetoacetate => Acetoacetate + Fumarate + H+ in the cytosol. Fumarylacetoacetase (EC 3.7.1.2), no gene assigned.
- 2-Hydroxyhepta-2-4-dienedioate <=> 2-Oxohept-3-ene-1,7-dioate in the cytosol. 2-hydroxyhepta-2,4-diene-1,7-dioate isomerase, encoded by WP_022550317.1 or WP_022561333.1 or WP_022562066.1.
- H2O + 2-Oxohept-3-ene-1,7-dioate => 2,4-Dihydroxyhept-2-enedioate in the cytosol. 2-oxo-hept-3-ene-1,7-dioate hydratase (EC 4.2.1.-), encoded by WP_022562063.1.